thiazole component of thiamine diphosphate biosynthesis I

Organism: Synechococcus sp. PCC 11901
Source: CyanoCyc_PCC11901 (gene list; steps from MetaCyc) (computationally predicted pathway/genome database)

Identifier: PWY-6892
Synonyms: (R; Z)-2-(2-carboxy-4-methylthiazol-5(2H)-ylidene)ethyl phosphate biosynthesis
Pathway class: Thiazole Biosynthesis
Part of: superpathway of thiamine diphosphate biosynthesis I
Linked pathways: 2-[(2R,5Z)-2-carboxy-4-methylthiazol-5(2H)-ylidene]ethyl phosphate -> thiamine diphosphate biosynthesis I (E. coli); 5-amino-1-(5-phospho-β-D-ribosyl)imidazole -> 5-Aminoimidazole Ribonucleotide Biosynthesis; L-tyrosine -> L-tyrosine biosynthesis I
Expected taxonomic range: Bacteria

Steps:
1. L-cysteine + a [ThiI sulfur-carrier protein]-L-cysteine => L-alanine + a [ThiI sulfur-carrier protein]-S-sulfanyl-L-cysteine (EC 2.8.1.7; RXN-9787)
2. a [ThiS sulfur-carrier protein] + ATP + H+ => a carboxy-adenylated-[ThiS sulfur-carrier protein] + diphosphate (EC 2.7.7.73; RXN-9789)
3. a [ThiI sulfur-carrier protein]-S-sulfanyl-L-cysteine + a carboxy-adenylated-[ThiS sulfur-carrier protein] + 2 reduced ferredoxin [iron-sulfur] cluster => a thiocarboxylated-[ThiS sulfur-carrier protein] + a [ThiI sulfur-carrier protein]-L-cysteine + AMP + 2 oxidized ferredoxin [iron-sulfur] cluster (EC 2.8.1; RXN-9788)
   follows step 1
4. S-adenosyl-L-methionine + L-tyrosine + NADPH => 2-iminoacetate + 4-methylphenol + 5'-deoxyadenosine + L-methionine + NADP+ + H+ (EC 4.1.99.19; RXN-11319)
5. H+ + pyruvate + D-glyceraldehyde 3-phosphate => 1-deoxy-D-xylulose 5-phosphate + CO2 (EC 2.2.1.7; DXS-RXN)
6. 1-deoxy-D-xylulose 5-phosphate + 2-iminoacetate + a thiocarboxylated-[ThiS sulfur-carrier protein] => 2-[(2R,5Z)-2-carboxy-4-methylthiazol-5(2H)-ylidene]ethyl phosphate + 2 H2O + a [ThiS sulfur-carrier protein] (EC 2.8.1.10; THIAZOLSYN2-RXN)
   follows step 3, 4

Genes (5): FEK30_RS17170, FEK30_RS09965, FEK30_RS05895, FEK30_RS13495, FEK30_RS08710
